L-proline degradation into L-glutamate in Priestia veravalensis

Class: Amino-acid degradation. Proteins placed by automatic annotation (unreviewed entries).

Sub-pathway: L-glutamate from L-proline
Step 1 of 2: proline dehydrogenase (EC 1.5.5.2). Genes: AS180_12185 (A0A0V8JKR8), AS180_11725 (A0A0V8JKS5)
  L-proline + a quinone = (S)-1-pyrroline-5-carboxylate + a quinol + H(+) [RHEA:23784]
Step 2 of 2: L-glutamate gamma-semialdehyde dehydrogenase (EC 1.2.1.88). Genes: rocA (AS180_09290, A0A0V8JMH6)
  L-glutamate 5-semialdehyde + NAD(+) + H2O = L-glutamate + NADH + 2 H(+) [RHEA:30235]
